One subsystem of EMBL GEMs Paenibacillus glucanolyticus 5162, a genome-scale metabolic model of Paenibacillus glucanolyticus 5162: 3 reactions and 3 genes.
The model file names no subsystems; reactions are grouped by the subsystem or pathway that their identifiers have in BiGG, VMH, KEGG or MetaCyc, so a group may be only a fragment of its pathway.

1. D Fructose 1 phosphate D glyceraldehyde 3 phosphate lyase, EC 4.1.2.13
   D-Fructose 1-phosphate ⇌ Dihydroxyacetone phosphate + D-Glyceraldehyde  (cytosol)
   Genes: fba

2. L-rhamnose transport via proton symport
   H+ [extracellular space] + L-Rhamnose [extracellular space] → H+ [cytosol] + L-Rhamnose [cytosol]

3. D sorbitol dehydrogenase  D fructose producing, EC 1.1.1.15
   NAD+ + D-Sorbitol → D-Fructose + H+ + NADH  (cytosol)
   Genes: WP_036641475.1 or WP_081742866.1

Genes: fba, WP_036641475.1, WP_081742866.1

Subsystem: Fructose and mannose metabolism